Gut microbiome atlas model msp_0009: Arginine and proline metabolism
Organism: [Clostridium] bolteae (metagenomic species pangenome msp_0009)
35 reactions.
The model file names no subsystems; reactions are grouped by the subsystem or pathway that their identifiers have in BiGG, VMH, KEGG or MetaCyc, so a group may be only a fragment of its pathway.

- L-Arginine + H+ → CO2 + Agmatine in the cytosol. L-Arginine carboxy-lyase (EC 4.1.1.19), no gene assigned.
- H2O + Agmatine → Urea + Putrescine in the cytosol. Agmatine amidinohydrolase (EC 3.5.3.11), no gene assigned.
- ATP + Urea + H2CO3 → ADP + Phosphate + H+ + Allophanate in the cytosol. Urea:carbon-dioxide ligase (ADP-forming) (EC 6.3.4.6), no gene assigned.
- H2O + 3 H+ + Allophanate → 2 CO2 + 2 NH3 in the cytosol. Urea-1-carboxylate amidohydrolase (EC 3.5.1.54), no gene assigned.
- Acetyl-CoA + Putrescine → CoA + H+ + N-Acetylputrescine in the cytosol. Acetyl-CoA:alkane-alpha,omega-diamine N-acetyltransferase (EC 2.3.1.57), no gene assigned.
- H2O + O2 + N-Acetylputrescine → NH3 + H2O2 + N4-Acetylaminobutanal in the cytosol. N-Acetylputrescine:oxygen (EC 1.4.3.4), no gene assigned.
- H2O + NAD + N4-Acetylaminobutanal → NADH + 2 H+ + 4-Acetamidobutanoate in the cytosol. N4-Acetylaminobutanal:NAD+ oxidoreductase (EC 1.2.1.3), no gene assigned.
- Pyruvate + Putrescine ⇌ L-Alanine + 4-Aminobutanal in the cytosol. putrescine:pyruvate aminotransferase (EC 2.6.1.-), no gene assigned.
- H2O + NADP + 4-Aminobutanal → NADPH + 2 H+ + GABA in the cytosol. 4-Aminobutyraldehyde:NAD+ oxidoreductase (EC 1.2.1.3), no gene assigned.
- H2O + NAD + 4-Aminobutanal → NADH + 2 H+ + GABA in the cytosol. 4-aminobutanal:NAD+ 1-oxidoreductase (EC 1.2.1.19, 1.2.1.3), no gene assigned.
- H2O + Agmatine → NH3 + N-Carbamoylputrescine in the cytosol. Agmatine iminohydrolase (EC 3.5.3.12), no gene assigned.
- H2O + N-Acetylornithine → Acetate + Ornithine in the cytosol. N2-Acetyl-L-ornithine amidohydrolase (EC 3.5.1.14, 3.5.1.16), no gene assigned.
- Ornithine + H+ → CO2 + Putrescine in the cytosol. L-Ornithine carboxy-lyase (EC 4.1.1.17), no gene assigned.
- Ornithine + Carbamoylphosphate → Phosphate + 2 H+ + Citrulline in the cytosol. Carbamoyl-phosphate:L-ornithine carbamoyltransferase (EC 2.1.3.3), no gene assigned.
- L-Glutamate + N-Acetylornithine ⇌ Ornithine + N-Acetyl-L-glutamate in the cytosol. N2-Acetyl-L-ornithine:L-glutamate N-acetyltransferase (EC 2.3.1.35), no gene assigned.
- ATP + H+ + N-Acetyl-L-glutamate ⇌ ADP + n-acetylglutamyl-phosphate in the cytosol. ATP:N-acetyl-L-glutamate 5-phosphotransferase (EC 2.7.2.8), no gene assigned.
- NADP + Phosphate + 2-Acetamido-5-oxopentanoate ⇌ NADPH + n-acetylglutamyl-phosphate in the cytosol. N-Acetyl-L-glutamate-5-semialdehyde:NADP+ 5-oxidoreductase (EC 1.2.1.38), no gene assigned.
- NAD + L-Proline ⇌ NADH + H+ + 1-Pyrroline-5-carboxylate in the cytosol. L-Proline:NAD+ 5-oxidoreductase (EC 1.5.1.2), no gene assigned.
- NADP + L-Proline ⇌ NADPH + H+ + 1-Pyrroline-5-carboxylate in the cytosol. L-Proline:NADP+ 5-oxidoreductase (EC 1.5.1.2), no gene assigned.
- L-Proline ⇌ D-Proline in the cytosol. L-Proline racemase (EC 5.1.1.4), no gene assigned.
- H2O + Creatinine → Creatine in the cytosol. Creatinine amidohydrolase (EC 3.5.2.10), no gene assigned.
- 2-Oxoglutarate + N-Acetylornithine ⇌ L-Glutamate + 2-Acetamido-5-oxopentanoate in the cytosol. N2-Acetyl-L-ornithine:2-oxoglutarate aminotransferase (EC 2.6.1.11), no gene assigned.
- ATP + L-Glutamate + H+ ⇌ ADP + L-Glutamyl 5-phosphate in the cytosol. ATP:L-glutamate 5-phosphotransferase (EC 2.7.2.11), no gene assigned.
- NADP + Phosphate + L-Glutamate5-semialdehyde ⇌ NADPH + L-Glutamyl 5-phosphate in the cytosol. L-Glutamate-5-semialdehyde:NADP+ 5-oxidoreductase (phosphorylationg) (EC 1.2.1.41), no gene assigned.
- Acetyl-CoA + L-Glutamate → CoA + H+ + N-Acetyl-L-glutamate in the cytosol. Acetyl-CoA:L-glutamate N-acetyltransferase (EC 2.3.1.1), no gene assigned.
- 2-Oxoglutarate + N2-Succinyl-L-ornithine ⇌ L-Glutamate + N-Succinyl-L-glutamate 5-semialdehyde in the cytosol. N2-succinyl-L-ornithine:2-oxoglutarate 5-aminotransferase (EC 2.6.1.81), no gene assigned.
- H2O + 4-Guanidinobutanamide → NH3 + 4-Guanidinobutanoate in the cytosol. 4-Guanidinobutanamide amidohydrolase (EC 3.5.1.4), no gene assigned.
- 2 H2O + ATP + N-Methylhydantoin → ADP + Phosphate + 2 H+ + N-Carbamoylsarcosine in the cytosol. N-Methylimidazolidine-2,4-dione amidohydrolase (ATP-hydrolysing) (EC 3.5.2.14), no gene assigned.
- H2O + 2 H+ + N-Carbamoylsarcosine ⇌ CO2 + NH3 + Sarcosine in the cytosol. N-Carbamoylsarcosine amidohydrolase (EC 3.5.1.59), no gene assigned.
- NAD + trans-4-Hydroxy-L-proline ⇌ NADH + H+ + 3-Hydroxy-L-1-pyrroline-5-carboxylate in the cytosol. trans-4-Hydroxy-L-proline:NAD+ 5-oxidoreductase (EC 1.5.1.2, 1.5.1.12), no gene assigned.
- NADP + trans-4-Hydroxy-L-proline ⇌ NADPH + H+ + 3-Hydroxy-L-1-pyrroline-5-carboxylate in the cytosol. trans-4-Hydroxy-L-proline:NADP+ 5-oxidoreductase (EC 1.5.1.2, 1.5.1.12), no gene assigned.
- trans-L-3-Hydroxyproline → H2O + 1-Pyrroline-2-carboxylate in the cytosol. trans-L-3-Hydroxyproline hydro-lyase (EC 4.2.1.77), no gene assigned.
- D-Aspartate + 4-Hydroxy-2-oxoglutarate ⇌ Oxaloacetate + 4-Hydroxy-L-glutamate in the cytosol. D-Aspartate:2-oxoglutarate aminotransferase (EC 2.6.1.21), no gene assigned.
- Carbamoylphosphate + N-Acetylornithine → Phosphate + 2 H+ + N-Acetyl-L-citrulline in the cytosol. carbamoyl-phosphate:N2-acetyl-L-ornithine carbamoyltransferase (EC 2.1.3.9), no gene assigned.
- H2O + O2 + gamma-L-Glutamylputrescine → NH3 + H2O2 + gamma-glutamyl-gamma-butyraldehyde in the cytosol. rxn05124 (EC 1.4.3.-), no gene assigned.